Transport, extracellular in Bacillus plakortidis DSM 19153
Subsystem of EMBL GEMs Bacillus plakortidis DSM 19153, a genome-scale metabolic model of Bacillus plakortidis DSM 19153. It holds 38 reactions and 32 genes.
The model file names no subsystems; reactions are grouped by the subsystem or pathway that their identifiers have in BiGG, VMH, KEGG or MetaCyc, so a group may be only a fragment of its pathway.

1. 4 aminobutyrate reversible transport in via proton symport (ABUTt2r)
   4-Aminobutanoate [extracellular space] + H+ [extracellular space] ⇌ 4-Aminobutanoate [cytosol] + H+ [cytosol]
   Genes: WP_055736813.1

2. Acetoacetate transport via proton symport (ACACt2)
   Acetoacetate [extracellular space] + H+ [extracellular space] ⇌ Acetoacetate [cytosol] + H+ [cytosol]
   Genes: WP_055736950.1

3. Acetaldehyde reversible transport (ACALDt)
   Acetaldehyde [extracellular space] ⇌ Acetaldehyde [cytosol]
   Genes: none (spontaneous)

4. L alanine reversible transport via proton symport (ALAt2r)
   L-Alanine [extracellular space] + H+ [extracellular space] ⇌ L-Alanine [cytosol] + H+ [cytosol]
   Genes: WP_055735150.1 or WP_055736813.1 or WP_055737003.1 or WP_055737021.1

5. Alanine-Sodium symporter (ALAt4)
   L-Alanine [extracellular space] + Sodium [extracellular space] → L-Alanine [cytosol] + Sodium [cytosol]
   Genes: WP_055737003.1

6. L arganine reversible transport via proton symport (ARGt2r)
   L-Arginine [extracellular space] + H+ [extracellular space] → L-Arginine [cytosol] + H+ [cytosol]
   Genes: WP_055736813.1

7. Butyrate transport via proton symport, reversible (BUTt2r)
   Butyrate (n-C4:0) [extracellular space] + H+ [extracellular space] ⇌ Butyrate (n-C4:0) [cytosol] + H+ [cytosol]
   Genes: WP_055736950.1

8. Benzoate transport (diffusion) (BZt)
   Benzoate [extracellular space] ⇌ Benzoate [cytosol]
   Genes: none (spontaneous)

9. Lysine/Cadaverine antiporter (CADVt)
   1,5-Diaminopentane [cytosol] + H+ [extracellular space] + L-Lysine [extracellular space] → H+ [cytosol] + L-Lysine [cytosol] + 1,5-Diaminopentane [extracellular space]

10. Choline transport via proton symport (CHLt2)
   Choline [extracellular space] + H+ [extracellular space] ⇌ Choline [cytosol] + H+ [cytosol]
   Genes: WP_055735227.1

11. Citrate reversible transport via symport (CITt2r)
   Citrate [extracellular space] + H+ [extracellular space] → Citrate [cytosol] + H+ [cytosol]
   Genes: WP_051667688.1

12. Citrate transport via sodium symport (CITt4_1)
   Citrate [extracellular space] + Sodium [extracellular space] → Citrate [cytosol] + Sodium [cytosol]
   Genes: WP_051667688.1

13. CO2 transporter via diffusion (CO2t)
   CO2 [extracellular space] ⇌ CO2 [cytosol]
   Genes: none (spontaneous)

14. Carnitine/butyrobetaine antiporter (CRNt7)
   Gamma-butyrobetaine [cytosol] + L-Carnitine [extracellular space] → L-Carnitine [cytosol] + Gamma-butyrobetaine [extracellular space]

15. Deoxycytidine transport in via proton symport (DCYTt2)
   Deoxycytidine [extracellular space] + H+ [extracellular space] → Deoxycytidine [cytosol] + H+ [cytosol]
   Genes: WP_055737038.1

16. D lactate transport via proton symport (D_LACt2)
   H+ [extracellular space] + D-Lactate [extracellular space] ⇌ H+ [cytosol] + D-Lactate [cytosol]

17. Deoxyribose transport via ABC system (DRIBabc)
   ATP [cytosol] + H2O [cytosol] + Deoxyribose [extracellular space] → ADP [cytosol] + H+ [cytosol] + Phosphate [cytosol] + Deoxyribose [cytosol]
   Genes: WP_038476567.1 and WP_038476573.1 and WP_038476576.1 and WP_055737172.1

18. Glyceraldehyde facilitated diffusion (GLYALDt)
   D-Glyceraldehyde [extracellular space] ⇌ D-Glyceraldehyde [cytosol]
   Genes: WP_055736145.1

19. Glycerol transport via channel (GLYCt)
   Glycerol [cytosol] ⇌ Glycerol [extracellular space]
   Genes: WP_055736145.1

20. Glycine reversible transport via proton symport (GLYt2r)
   Glycine [extracellular space] + H+ [extracellular space] ⇌ Glycine [cytosol] + H+ [cytosol]
   Genes: WP_055736813.1 or WP_055737003.1

21. Guanine reversible transport via proton symport (GUAt2r)
   Guanine [extracellular space] + H+ [extracellular space] → Guanine [cytosol] + H+ [cytosol]
   Genes: WP_038477787.1

22. H2O transport via diffusion (H2Ot)
   H2O [extracellular space] ⇌ H2O [cytosol]
   Genes: none (spontaneous)

23. H2St
   Hydrogen sulfide [extracellular space] ⇌ Hydrogen sulfide [cytosol]
   Genes: none (spontaneous)

24. Hypoxanthine reversible transport via proton symport (HXANt2r)
   H+ [extracellular space] + Hypoxanthine [extracellular space] → H+ [cytosol] + Hypoxanthine [cytosol]
   Genes: WP_038477787.1

25. Potassium reversible transport  via proton symport (Kt2r)
   H+ [extracellular space] + Potassium [extracellular space] → H+ [cytosol] + Potassium [cytosol]
   Genes: WP_055735612.1 or WP_055736580.1 or (WP_055735611.1 and WP_055735612.1)

26. Sodium proton antiporter  HNA is 11 (NAt3_1)
   Sodium [cytosol] + H+ [extracellular space] → H+ [cytosol] + Sodium [extracellular space]
   Genes: WP_038483107.1 or WP_038483113.1 or WP_055735886.1 or WP_055736055.1 or WP_055736058.1 or WP_055736852.1 or WP_055736896.1 or WP_055736898.1 or WP_055736921.1

27. Sodium proton antiporter (H:NA is 1.5) (NAt3_15)
   2 Sodium [cytosol] + 3 H+ [extracellular space] → 3 H+ [cytosol] + 2 Sodium [extracellular space]
   Genes: WP_055737477.1

28. Ammonia reversible transport (NH4t)
   Ammonium [extracellular space] ⇌ Ammonium [cytosol]
   Genes: WP_038484224.1 (can also be spontaneous)

29. O2 transport  diffusion (O2t)
   O2 [extracellular space] ⇌ O2 [cytosol]
   Genes: none (spontaneous)

30. Orntithine reversible transport in via proton symport (ORNt2r)
   H+ [extracellular space] + Ornithine [extracellular space] → H+ [cytosol] + Ornithine [cytosol]

31. Phosphate reversible transport via symport (PIt2r)
   H+ [extracellular space] + Phosphate [extracellular space] ⇌ H+ [cytosol] + Phosphate [cytosol]
   Genes: WP_055737256.1

32. Pantothenate reversible transport via proton symport (PNTOt2)
   H+ [extracellular space] + (R)-Pantothenate [extracellular space] ⇌ H+ [cytosol] + (R)-Pantothenate [cytosol]
   Genes: WP_038481791.1

33. L proline reversible transport via proton symport (PROt2r)
   H+ [extracellular space] + L-Proline [extracellular space] ⇌ H+ [cytosol] + L-Proline [cytosol]
   Genes: WP_055736813.1 or WP_078440163.1

34. Spermidine transport out via proton antiport (SPMDt3)
   Spermidine [cytosol] + H+ [extracellular space] → H+ [cytosol] + Spermidine [extracellular space]
   Genes: WP_038485927.1

35. Succinate transport via proton symport (SUCCt2r)
   H+ [extracellular space] + Succinate [extracellular space] ⇌ H+ [cytosol] + Succinate [cytosol]

36. Thiamine transport in via proton symport (THMt2)
   H+ [extracellular space] + Thiamin [extracellular space] → H+ [cytosol] + Thiamin [cytosol]

37. Urea transport via facilitate diffusion (UREAt)
   Urea [extracellular space] ⇌ Urea [cytosol]
   Genes: WP_055736145.1

38. Uridine transport in via proton symport (URIt2)
   H+ [extracellular space] + Uridine [extracellular space] → H+ [cytosol] + Uridine [cytosol]
   Genes: WP_055737038.1